Lipoate biosynthesis in Methyloprofundus sp.

Genome GCA_016592635.1 (Gammaproteobacteria); 2 of 3 orthologous groups present.

- LipA, Lipoate synthase (COG0320; EC 2.8.1.8): methR_P2893 (BCG65078.1, 322 aa)
  [[Fe-S] cluster scaffold protein carrying a second [4Fe-4S](2+) cluster] + N(6)-octanoyl-L-lysyl-[protein] + 2 oxidized [2Fe-2S]-[ferredoxin] + 2 S-adenosyl-L-methionine + 4 H(+) = [[Fe-S] cluster scaffold protein] + N(6)-[(R)-dihydrolipoyl]-L-lysyl-[protein] + 4 Fe(3+) + 2 hydrogen sulfide + 2 5'-deoxyadenosine + 2 L-methionine + 2 reduced [2Fe-2S]-[ferredoxin]
- LipB, Lipoate-protein ligase B (COG0321; EC 2.3.1.181): methR_P2894 (BCG65079.1, 204 aa)
  octanoyl-[ACP] + L-lysyl-[protein] = N(6)-octanoyl-L-lysyl-[protein] + holo-[ACP] + H(+)
Not found in this genome: LplA (COG0095)
